Organism: Loxia leucoptera. Proteins placed by automatic annotation (unreviewed entries).

Sub-pathway: 5-aminolevulinate from glycine
Step 1 of 1: 5-aminolevulinate synthase (EC 2.3.1.37). Genes: Alas1 (LOXLEU_R13520, A0A7K9H3U2)
  succinyl-CoA + glycine + H(+) = 5-aminolevulinate + CO2 + CoA [RHEA:12921]

Sub-pathway: coproporphyrinogen-III from 5-aminolevulinate
Step 1 of 4: porphobilinogen synthase (EC 4.2.1.24). Genes: Alad (LOXLEU_R02211, A0A7K9G392)
  2 5-aminolevulinate = porphobilinogen + 2 H2O + H(+) [RHEA:24064]
Step 2 of 4: hydroxymethylbilane synthase (EC 2.5.1.61). Genes: Hmbs (LOXLEU_R10340, A0A7K9GMJ0)
  4 porphobilinogen + H2O = hydroxymethylbilane + 4 NH4(+) [RHEA:13185]
Step 3 of 4: uroporphyrinogen-III synthase (EC 4.2.1.75). Genes: Uros (LOXLEU_R02364, A0A7K9G9N4)
  hydroxymethylbilane = uroporphyrinogen III + H2O [RHEA:18965]
Step 4 of 4: uroporphyrinogen decarboxylase (EC 4.1.1.37). Genes: Urod (LOXLEU_R10749, A0A7K9G8W5)
  uroporphyrinogen III + 4 H(+) = coproporphyrinogen III + 4 CO2 [RHEA:19865]
  uroporphyrinogen I + 4 H(+) = coproporphyrinogen I + 4 CO2 [RHEA:31239]

Sub-pathway: protoporphyrinogen-IX from coproporphyrinogen-III (O2 route)
Step 1 of 1: coproporphyrinogen oxidase (EC 1.3.3.3). Genes: Cpox (LOXLEU_R05552, A0A7K9G8U5)
  coproporphyrinogen III + O2 + 2 H(+) = protoporphyrinogen IX + 2 CO2 + 2 H2O [RHEA:18257]

Pathway: protoporphyrin-IX biosynthesis (porphyrin-containing compound metabolism) in Loxia leucoptera.
